Thiamine metabolism - Paenibacillus lautus
KEGG pathway plw00730
Organism: Paenibacillus lautus (Prokaryotes > Bacteria > Bacilli > Paenibacillus)
Projected from a reference pathway through KEGG orthologs, so not all of it need apply to this organism.
Class: Metabolism > Metabolism of cofactors and vitamins

## Thiamine salvage pathway, HMP/HET => TMP (module M00899, complete in this genome)
1) 5-(2-Hydroxyethyl)-4-methylthiazole => 4-Methyl-5-(2-phosphooxyethyl)thiazole. ATP + 5-(2-Hydroxyethyl)-4-methylthiazole <=> ADP + 4-Methyl-5-(2-phosphooxyethyl)thiazole (R04448, EC 2.7.1.50). Catalysed by hydroxyethylthiazole kinase: D5F53_24005.
2) New starting compound: 4-Amino-5-hydroxymethyl-2-methylpyrimidine => 4-Amino-2-methyl-5-(phosphooxymethyl)pyrimidine. ATP + 4-Amino-5-hydroxymethyl-2-methylpyrimidine <=> ADP + 4-Amino-2-methyl-5-(phosphooxymethyl)pyrimidine (R03471, EC 2.7.1.49). Catalysed by hydroxymethylpyrimidine/phosphomethylpyrimidine kinase: thiD (D5F53_24000).
3) 4-Amino-2-methyl-5-(phosphooxymethyl)pyrimidine => 4-Amino-5-hydroxymethyl-2-methylpyrimidine diphosphate. ATP + 4-Amino-2-methyl-5-(phosphooxymethyl)pyrimidine <=> ADP + 4-Amino-5-hydroxymethyl-2-methylpyrimidine diphosphate (R04509, EC 2.7.4.7). Catalysed by hydroxymethylpyrimidine/phosphomethylpyrimidine kinase: thiD.
4) 4-Amino-5-hydroxymethyl-2-methylpyrimidine diphosphate + 4-Methyl-5-(2-phosphooxyethyl)thiazole => Thiamin monophosphate. 4-Amino-5-hydroxymethyl-2-methylpyrimidine diphosphate + 4-Methyl-5-(2-phosphooxyethyl)thiazole <=> Diphosphate + Thiamin monophosphate (R03223, EC 2.5.1.3). Catalysed by thiamine-phosphate pyrophosphorylase: D5F53_23995.

## Further reactions
* Adenylyl-[sulfur-carrier protein] => Thiocarboxy-[sulfur-carrier protein]. [Enzyme]-S-sulfanylcysteine + Adenylyl-[sulfur-carrier protein] + Reduced acceptor <=> AMP + Thiocarboxy-[sulfur-carrier protein] + [Enzyme]-cysteine + Acceptor (R07461, EC 2.8.1.4). Catalysed by tRNA uracil 4-sulfurtransferase: thiI (D5F53_20725).
* 4-Amino-5-hydroxymethyl-2-methylpyrimidine diphosphate + 2-(2-Carboxy-4-methylthiazol-5-yl)ethyl phosphate => Thiamin monophosphate. 4-Amino-5-hydroxymethyl-2-methylpyrimidine diphosphate + 2-(2-Carboxy-4-methylthiazol-5-yl)ethyl phosphate <=> Thiamin monophosphate + Diphosphate + CO2 (R10712, EC 2.5.1.3). Catalysed by thiamine-phosphate pyrophosphorylase: D5F53_23995.
* Thiamin monophosphate => Thiamine. Thiamin monophosphate + H2O <=> Thiamine + Orthophosphate (R02135, EC 3.1.3.100). Catalysed by ribosome biogenesis GTPase / thiamine phosphate phosphatase: rsgA (D5F53_19885), rsgA (D5F53_31775).
* Thiamine => Thiamin diphosphate. ATP + Thiamine <=> AMP + Thiamin diphosphate (R00619, EC 2.7.6.2). Catalysed by thiamine pyrophosphokinase: D5F53_17655.
* Thiamin diphosphate => Thiamin monophosphate. Thiamin diphosphate + H2O <=> Thiamin monophosphate + Orthophosphate (R00615, EC 3.6.1.-). Catalysed by ribosome biogenesis GTPase / thiamine phosphate phosphatase: rsgA.
* Thiamin diphosphate => Thiamin triphosphate. Thiamin diphosphate + ADP <=> Thiamin triphosphate + AMP (R11319, EC 2.7.4.3). Catalysed by adenylate kinase: D5F53_01250.
* Thiamine => 4-Amino-5-hydroxymethyl-2-methylpyrimidine + 5-(2-Hydroxyethyl)-4-methylthiazole. Thiamine + H2O <=> 4-Amino-5-hydroxymethyl-2-methylpyrimidine + 5-(2-Hydroxyethyl)-4-methylthiazole + H+ (R02133, EC 3.5.99.2). Catalysed by thiaminase (transcriptional activator TenA): tenA (D5F53_24010).
* 4-Amino-5-aminomethyl-2-methylpyrimidine => 4-Amino-5-hydroxymethyl-2-methylpyrimidine. 4-Amino-5-aminomethyl-2-methylpyrimidine + H2O <=> 4-Amino-5-hydroxymethyl-2-methylpyrimidine + Ammonia (R09993, EC 3.5.99.2). Catalysed by thiaminase (transcriptional activator TenA): tenA.
* D-Glyceraldehyde 3-phosphate + Pyruvate => 1-Deoxy-D-xylulose 5-phosphate. Pyruvate + D-Glyceraldehyde 3-phosphate <=> 1-Deoxy-D-xylulose 5-phosphate + CO2 (R05636, EC 2.2.1.7). Catalysed by 1-deoxy-D-xylulose-5-phosphate synthase: D5F53_19100.
* [Enzyme]-cysteine + L-Cysteine => [Enzyme]-S-sulfanylcysteine. [Enzyme]-cysteine + L-Cysteine <=> [Enzyme]-S-sulfanylcysteine + L-Alanine (R07460, EC 2.8.1.7). Catalysed by cysteine desulfurase: D5F53_20730, D5F53_21685.

## Modules complete in this genome
* Thiamine salvage pathway, HMP/HET => TMP (M00899)
